Pathway: Glycolysis / Gluconeogenesis - Thermococcus siculi
KEGG pathway tsl00010
Organism: Thermococcus siculi (Prokaryotes > Archaea > Methanobacteriota > Thermococcus)
Derived from the reference map by orthology, which does not show that the pathway is active here.
Class: Metabolism > Carbohydrate metabolism

Glycolysis is the process of converting glucose into pyruvate and generating small amounts of ATP (energy) and NADH (reducing power). It is a central pathway that produces important precursor metabolites: six-carbon compounds of glucose-6P and fructose-6P and three-carbon compounds of glycerone-P, glyceraldehyde-3P, glycerate-3P, phosphoenolpyruvate, and pyruvate. Acetyl-CoA, another important precursor metabolite, is produced by oxidative decarboxylation of pyruvate. When the enzyme genes of this pathway are examined in completely sequenced genomes, the reaction steps of three-carbon compounds from glycerone-P to pyruvate form a conserved core module, which is found in almost all organisms and which sometimes contains operon structures in bacterial genomes. Gluconeogenesis is a synthesis pathway of glucose from noncarbohydrate precursors. It is essentially a reversal of glycolysis with minor variations of alternative paths.

Glycolysis (Embden-Meyerhof pathway), glucose => pyruvate (module M00001, complete in this genome):
1. alpha-D-Glucose => alpha-D-Glucose 6-phosphate. alpha-D-Glucose + ADP <=> alpha-D-Glucose 6-phosphate + AMP (R09085, EC 2.7.1.147). Catalysed by ADP-dependent phosphofructokinase/glucokinase: A3L11_05625, A3L11_10255.
2. alpha-D-Glucose 6-phosphate <=> D-Fructose 6-phosphate (R13199, EC 5.3.1.9). Catalysed by glucose-6-phosphate isomerase, archaeal: A3L11_05620.
3. D-Fructose 6-phosphate => D-Fructose 1,6-bisphosphate. ADP + D-Fructose 6-phosphate <=> AMP + D-Fructose 1,6-bisphosphate (R05805, EC 2.7.1.146). Catalysed by ADP-dependent phosphofructokinase/glucokinase: A3L11_05625, A3L11_10255.
4. D-Fructose 1,6-bisphosphate <=> Glycerone phosphate + D-Glyceraldehyde 3-phosphate (R01068, EC 4.1.2.13). Catalysed by fructose 1,6-bisphosphate aldolase/phosphatase: A3L11_01790; fructose-bisphosphate aldolase, class I: A3L11_09370.
5. Glycerone phosphate <=> D-Glyceraldehyde 3-phosphate. D-Glyceraldehyde 3-phosphate <=> Glycerone phosphate (R01015, EC 5.3.1.1). Catalysed by triosephosphate isomerase (TIM): A3L11_02520.
6. D-Glyceraldehyde 3-phosphate <=> 3-Phospho-D-glyceroyl phosphate. D-Glyceraldehyde 3-phosphate + Orthophosphate + NAD+ <=> 3-Phospho-D-glyceroyl phosphate + NADH + H+ (R01061, EC 1.2.1.59). Catalysed by glyceraldehyde-3-phosphate dehydrogenase (NAD(P)+) (phosphorylating): A3L11_07910. Alternatively: D-Glyceraldehyde 3-phosphate + Orthophosphate + NADP+ <=> 3-Phospho-D-glyceroyl phosphate + NADPH + H+ (R01063, EC 1.2.1.59). Catalysed by glyceraldehyde-3-phosphate dehydrogenase (NAD(P)+) (phosphorylating): A3L11_07910.
7. 3-Phospho-D-glyceroyl phosphate <=> 3-Phospho-D-glycerate. ATP + 3-Phospho-D-glycerate <=> ADP + 3-Phospho-D-glyceroyl phosphate (R01512, EC 2.7.2.3). Catalysed by phosphoglycerate kinase: A3L11_09970.
Alternative to steps 6-7: D-Glyceraldehyde 3-phosphate => 3-Phospho-D-glycerate. D-Glyceraldehyde 3-phosphate + H2O + 2 Oxidized ferredoxin <=> 3-Phospho-D-glycerate + 2 H+ + 2 Reduced ferredoxin (R07159, EC 1.2.7.6). Catalysed by glyceraldehyde-3-phosphate dehydrogenase (ferredoxin): A3L11_01785.
8. 3-Phospho-D-glycerate <=> 2-Phospho-D-glycerate. 2-Phospho-D-glycerate <=> 3-Phospho-D-glycerate (R01518, EC 5.4.2.12). Catalysed by 2,3-bisphosphoglycerate-independent phosphoglycerate mutase: A3L11_06885.
9. 2-Phospho-D-glycerate <=> Phosphoenolpyruvate. 2-Phospho-D-glycerate <=> Phosphoenolpyruvate + H2O (R00658, EC 4.2.1.11). Catalysed by enolase 1/2/3: eno (A3L11_02365), A3L11_05005.
10. Phosphoenolpyruvate => Pyruvate. ATP + Pyruvate <=> ADP + Phosphoenolpyruvate (R00200, EC 2.7.1.40). Catalysed by pyruvate kinase: A3L11_08865.

Gluconeogenesis, oxaloacetate => fructose-6P (module M00003, complete in this genome):
1. Oxaloacetate => Phosphoenolpyruvate. GTP + Oxaloacetate <=> GDP + Phosphoenolpyruvate + CO2 (R00431, EC 4.1.1.32). Catalysed by phosphoenolpyruvate carboxykinase (GTP): A3L11_05930. Alternatively: ITP + Oxaloacetate <=> IDP + Phosphoenolpyruvate + CO2 (R00726, EC 4.1.1.32). Catalysed by phosphoenolpyruvate carboxykinase (GTP): A3L11_05930.
2. Phosphoenolpyruvate <=> 2-Phospho-D-glycerate. Reaction R00658 (eno, A3L11_05005), as in step 9 of module M00001.
3. 2-Phospho-D-glycerate <=> 3-Phospho-D-glycerate. Reaction R01518 (A3L11_06885), as in step 8 of module M00001.
4. 3-Phospho-D-glycerate <=> 3-Phospho-D-glyceroyl phosphate. Reaction R01512 (A3L11_09970), as in step 7 of module M00001.
5. 3-Phospho-D-glyceroyl phosphate <=> D-Glyceraldehyde 3-phosphate. Reaction R01061 (A3L11_07910), as in step 6 of module M00001. Alternatively: Reaction R01063 (A3L11_07910), as in step 6 of module M00001.
6. D-Glyceraldehyde 3-phosphate <=> Glycerone phosphate. Reaction R01015 (A3L11_02520), as in step 5 of module M00001.
7. Glycerone phosphate + D-Glyceraldehyde 3-phosphate <=> D-Fructose 1,6-bisphosphate. Reaction R01068 (A3L11_01790, A3L11_09370), as in step 4 of module M00001.
8. D-Fructose 1,6-bisphosphate => D-Fructose 6-phosphate. D-Fructose 1,6-bisphosphate + H2O <=> D-Fructose 6-phosphate + Orthophosphate (R00762, EC 3.1.3.11). Catalysed by fructose 1,6-bisphosphate aldolase/phosphatase: A3L11_01790.

Further reactions:
Pyruvate <=> Acetyl-CoA. 2 Reduced ferredoxin + Acetyl-CoA + CO2 + 2 H+ <=> 2 Oxidized ferredoxin + Pyruvate + CoA (R01196, EC 1.2.7.1, 1.2.7.11). Catalysed by pyruvate ferredoxin oxidoreductase alpha subunit: porA (A3L11_01555); pyruvate ferredoxin oxidoreductase beta subunit: A3L11_01560; pyruvate ferredoxin oxidoreductase delta subunit: porD (A3L11_01550); 2-oxoglutarate/2-oxoacid ferredoxin oxidoreductase subunit alpha: A3L11_07625, A3L11_07650, A3L11_09165; 2-oxoglutarate/2-oxoacid ferredoxin oxidoreductase subunit beta: A3L11_07620, A3L11_07645, A3L11_09170; 2-oxoisovalerate/pyruvate ferredoxin oxidoreductase gamma subunit: A3L11_01530.
beta-D-Glucose <=> beta-D-Glucose 6-phosphate. beta-D-Glucose + ADP <=> beta-D-Glucose 6-phosphate + AMP (R09086, EC 2.7.1.147). Catalysed by ADP-dependent phosphofructokinase/glucokinase: A3L11_05625, A3L11_10255.
alpha-D-Glucose 6-phosphate <=> beta-D-Glucose 6-phosphate (R02739, EC 5.3.1.9). Catalysed by glucose-6-phosphate isomerase, archaeal: A3L11_05620.
alpha-D-Glucose 6-phosphate <=> beta-D-Fructose 6-phosphate (R02740, EC 5.3.1.9). Catalysed by glucose-6-phosphate isomerase, archaeal: A3L11_05620.
Pyruvate <=> Phosphoenolpyruvate. ATP + Pyruvate + H2O <=> AMP + Phosphoenolpyruvate + Orthophosphate (R00199, EC 2.7.9.2). Catalysed by pyruvate, water dikinase: A3L11_05355.
Acetyl-CoA => Acetate. ATP + Acetate + CoA <=> ADP + Acetyl-CoA + Orthophosphate (R00229, EC 6.2.1.13). Catalysed by acetate---CoA ligase (ADP-forming) subunit alpha: A3L11_00820, A3L11_02655, A3L11_10305; acetate---CoA ligase (ADP-forming) subunit beta: A3L11_06195, A3L11_10300.
D-Glucose 1-phosphate <=> alpha-D-Glucose 6-phosphate (R00959, EC 5.4.2.2). Catalysed by phosphomannomutase / phosphoglucomutase: A3L11_05640.

Modules complete in this genome:
Glycolysis, core module involving three-carbon compounds (M00002)
Gluconeogenesis, oxaloacetate => fructose-6P (M00003)
Glycolysis (Embden-Meyerhof pathway), glucose => pyruvate (M00001)
Pyruvate oxidation, pyruvate => acetyl-CoA (M00307)
